Nitrate reduction (assimilation) in Candidatus Accumulibacter regalis

Class: Nitrogen metabolism. Proteins placed by automatic annotation (unreviewed entries).

Other members. Genes: nasD (AW11_00621, A0A011P714)
